A KEGG organism pathway
Organism: Paracidovorax avenae (Prokaryotes > Bacteria > Betaproteobacteria > Paracidovorax)
Genes are placed on KEGG's reference pathway by orthology. The organism may not use every step.

## Genes
- Acav_1627: transcription-repair coupling factor [K03723; EC 5.6.2.4]
- Acav_4665: UvrABC system protein A [K03701]
- Acav_4241: excinuclease ABC, A subunit [K03701]
- Acav_2775: excinuclease ABC, B subunit [K03702]
- Acav_1694: excinuclease ABC, C subunit [K03703]
- Acav_1877: UvrD/REP helicase [K03657; EC 5.6.2.4]
- Acav_3250: UvrD/REP helicase [K03657; EC 5.6.2.4]
- Acav_0616: UvrD/REP helicase [K03657; EC 5.6.2.4]
- Acav_3236: DNA polymerase I [K02335; EC 2.7.7.7]
- Acav_2398: DNA ligase, NAD-dependent [K01972; EC 6.5.1.2]
- Acav_0217: DEAD_2 domain protein [K10844; EC 5.6.2.3]

The pathway described above: Nucleotide excision repair - Paracidovorax avenae
KEGG pathway aaa03420
Class: Genetic Information Processing > Replication and repair

Nucleotide excision repair (NER) is a mechanism to recognize and repair bulky DNA damage caused by compounds, environmental carcinogens, and exposure to UV-light. In humans hereditary defects in the NER pathway are linked to at least three diseases: xeroderma pigmentosum (XP), Cockayne syndrome (CS), and trichothiodystrophy (TTD). The repair of damaged DNA involves at least 30 polypeptides within two different sub-pathways of NER known as transcription-coupled repair (TCR-NER) and global genome repair (GGR-NER). TCR refers to the expedited repair of lesions located in the actively transcribed strand of genes by RNA polymerase II (RNAP II). In GGR-NER the first step of damage recognition involves XPC-hHR23B complex together with XPE complex (in prokaryotes, uvrAB complex). The following steps of GGR-NER and TCR-NER are similar.

## Related pathways
- RNA polymerase
